One subsystem of AGORA2 Enterobacter asburiae LF7a, a genome-scale metabolic model of Enterobacter asburiae LF7a, version 2.01: 14 reactions and 8 genes.

1. 1-deoxy-D-xylulose 5-phosphate synthase, EC 4.1.3.37
   Glyceraldehyde 3-phosphate + H+ + Pyruvate → CO2 + 1-deoxy-D-xylulose 5-phosphate  (cytosol)
   Genes: 640513.3.1083.peg

2. 1-deoxy-D-xylulose reductoisomerase, reversible, EC 1.1.1.267
   1-deoxy-D-xylulose 5-phosphate + H+ + NADPH ⇌ 2-C-methyl-D-erythritol 4-phosphate + NADP+  (cytosol)
   Genes: g.27062.CDS.824

3. 2-C-methyl-D-erythritol 4-phosphate cytidylyltransferase, EC 2.7.7.60
   2-C-methyl-D-erythritol 4-phosphate + CTP + H+ → 4-(cytidine 5-diphospho)-2-C-methyl-D-erythritol + Diphosphate  (cytosol)
   Genes: g.27062.CDS.3833

4. 4-(cytidine 5-diphospho)-2-C-methyl-D-erythritol kinase, EC 2.7.1.148
   4-(cytidine 5-diphospho)-2-C-methyl-D-erythritol + ATP → 2-phospho-4-(cytidine 5-diphospho)-2-C-methyl-D-erythritol + ADP + H+  (cytosol)
   Genes: g.27062.CDS.2658

5. 2-C-methyl-D-erythritol 2,4-cyclodiphosphate synthase, EC 4.6.1.12
   2-phospho-4-(cytidine 5-diphospho)-2-C-methyl-D-erythritol → 2-C-methyl-D-erythritol 2,4-cyclodiphosphate + CMP  (cytosol)
   Genes: g.27062.CDS.3992

6. 2C-methyl-D-erythritol 2,4 cyclodiphosphate dehydratase, EC 1.17.7.1
   2-C-methyl-D-erythritol 2,4-cyclodiphosphate + NADH → 1-hydroxy-2-methyl-2-(E)-butenyl 4-diphosphate + H2O + NAD+  (cytosol)
   Genes: g.27062.CDS.3635

7. 1-hydroxy-2-methyl-2-(E)-butenyl 4-diphosphate reductase (dmpp), EC 1.17.1.2
   1-hydroxy-2-methyl-2-(E)-butenyl 4-diphosphate + H+ + NADH → Dimethylallyl diphosphate + H2O + NAD+  (cytosol)
   Genes: g.27062.CDS.706

8. 4-hydroxy-3-methylbut-2-enyl diphosphate reductase (NADP), reversible, EC 1.17.1.2
   1-hydroxy-2-methyl-2-(E)-butenyl 4-diphosphate + H+ + NADPH ⇌ Dimethylallyl diphosphate + H2O + NADP+  (cytosol)
   Genes: g.27062.CDS.706

9. 1-hydroxy-2-methyl-2-(E)-butenyl 4-diphosphate reductase (ipdp), EC 1.17.1.2
   1-hydroxy-2-methyl-2-(E)-butenyl 4-diphosphate + H+ + NADH → H2O + Isopentenyl diphosphate + NAD+  (cytosol)
   Genes: g.27062.CDS.706

10. geranylgeranyltranstransferase, EC 2.5.1.81
   2-trans,6-trans,10-trans-geranylgeranyl diphosphate(3-) + Isopentenyl diphosphate → all-trans-Pentaprenyl diphosphate + Diphosphate  (cytosol)
   Genes: g.27062.CDS.4296

11. trans-pentaprenyltranstransferase, EC 2.5.1.90
   Isopentenyl diphosphate + all-trans-Pentaprenyl diphosphate → all-trans-Hexaprenyl diphosphate + Diphosphate  (cytosol)
   Genes: g.27062.CDS.4296

12. trans-hexaprenyltranstransferase, EC 2.5.1.30
   all-trans-Hexaprenyl diphosphate + Isopentenyl diphosphate → all-trans-Heptaprenyl diphosphate + Diphosphate  (cytosol)
   Genes: g.27062.CDS.4296

13. all-trans-Heptaprenyltransferase, EC 2.5.1.90
   all-trans-Heptaprenyl diphosphate + Isopentenyl diphosphate → all-trans-Octaprenyl diphosphate + Diphosphate  (cytosol)
   Genes: g.27062.CDS.4296

14. isopentenyl-diphosphateNAD(P)+ oxidoreductase, EC 1.17.1.2
   1-hydroxy-2-methyl-2-(E)-butenyl 4-diphosphate + H+ + NADPH → H2O + Isopentenyl diphosphate + NADP+  (cytosol)
   Genes: g.27062.CDS.706

Subsystem: Terpenoid backbone biosynthesis